Organism: Salinihabitans flavidus. Proteins placed by automatic annotation (unreviewed entries).

Sub-pathway: L-threonine from L-aspartate
Step 1 of 5: aspartate kinase (EC 2.7.2.4). Genes: SAMN04490248_106139 (A0A1H8QEZ4)
  L-aspartate + ATP = 4-phospho-L-aspartate + ADP [RHEA:23776]
Step 2 of 5: aspartate-semialdehyde dehydrogenase (EC 1.2.1.11). Genes: asd (SAMN04490248_101150, A0A1H8LI20)
  L-aspartate 4-semialdehyde + phosphate + NADP(+) = 4-phospho-L-aspartate + NADPH + H(+) [RHEA:24284]
Step 5 of 5: threonine synthase (EC 4.2.3.1). Genes: SAMN04490248_11771 (A0A1H8TZ06)
  O-phospho-L-homoserine + H2O = L-threonine + phosphate [RHEA:10840]

Not placed at a step:
Other members. Genes: SAMN04490248_1138 (A0A1H8SS60)

Pathway: L-threonine biosynthesis (amino-acid biosynthesis) in Salinihabitans flavidus.
